Two-component system - Bathymodiolus thermophilus thioautotrophic gill symbiont
KEGG pathway bthg02020
Organism: Bathymodiolus thermophilus thioautotrophic gill symbiont (Prokaryotes > Bacteria > other Gammaproteobacteria > unclassified Gammaproteobacteria)
The steps and any description are KEGG's general ones. This genome's genes are matched to them by orthology.
Class: Environmental Information Processing > Signal transduction

Interactions and regulation (reference wiring, genes placed by orthology)
  Nitrate/Nitrite is linked to MS2017_0146 [narX] (relation type not given).
  MS2017_0146 [narX] activates MS2017_0147 [narL] by phosphorylation.
  MS2017_0147 [narL] induces expression of MS2017_1570 [narG], MS2017_1569 [narH], MS2017_1568 [narJ] and MS2017_1567 [narI].
  Hydrogen is linked to the complex of MS2017_2012 [hupU] + MS2017_2011 [hupV] (relation type not given).
  The complex of MS2017_2012 [hupU] + MS2017_2011 [hupV] activates MS2017_2013 [hupT].
  MS2017_2013 [hupT] inhibits MS2017_2017 [hupR] by phosphorylation.
  MS2017_2017 [hupR] induces expression of MS2017_2030 [hyaA], MS2017_2029 [hyaB] and MS2017_2027 [hyaC].

Genes
  MS2017_0074: Cytochrome c oxidase assembly protein [K02259; EC 1.17.99.9]
  MS2017_0001: Chromosomal replication initiator protein DnaA [K02313]
  MS2017_0146: Signal transduction histidine kinase nitrate/nitrite-specific [K07673; EC 2.7.13.3]
  MS2017_0147: Two component LuxR family transcriptional regulator [K07684]
  MS2017_1570: Respiratory nitrate reductase alpha subunit [K00370; EC 1.7.5.1, 1.7.99.-]
  MS2017_1569: Respiratory nitrate reductase beta subunit [K00371; EC 1.7.5.1, 1.7.99.-]
  MS2017_1567: Respiratory nitrate reductase gamma subunit [K00374; EC 1.7.5.1, 1.7.99.-]
  MS2017_1568: Respiratory nitrate reductase delta subunit [K00373]
  MS2017_1250: uridylyltransferase [K00990; EC 2.7.7.59]
  MS2017_1177: Glutamine synthetase [K01915; EC 6.3.1.2]
  MS2017_2031: hypothetical protein [K03092]
  MS2017_2012: hydrogenase small subunit [K23548; EC 1.12.99.6]
  MS2017_2011: hydrogenase large subunit [K23549; EC 1.12.99.6]
  MS2017_2013: hypothetical protein [K19661; EC 2.7.13.3]
  MS2017_2017: Hydrogenase transcriptional regulatory protein HoxA [K19641]
  MS2017_2030: Uptake hydrogenase small subunit [K06282; EC 1.12.99.6]
  MS2017_2029: Ni/Fe-hydrogenase large subunit [K06281; EC 1.12.99.6]
  MS2017_2027: Ni/Fe hydrogenase 1 b-type cytochrome subunit [K03620]
  MS2017_0494: TRAP dicarboxylate transporter substrate-binding protein [K11688]
  MS2017_0492: C4-dicarboxylate ABC transporter [K11690]
  MS2017_0017: Ubiquinol-cytochrome c reductase iron-sulfur subunit [K00411; EC 7.1.1.8]
  MS2017_0016: ubiquinol-cytochrome c reductase cytochrome b subunit [K00412]
  MS2017_0015: Ubiquinol-cytochrome c reductase cytochrome c1 subunit [K00413]
  MS2017_0267: cytochrome c oxidase cbb3-type subunit I [K00404; EC 7.1.1.9]
  MS2017_0268: cytochrome c oxidase cbb3-type subunit II [K00405]
  MS2017_0270: hypothetical protein [K00406]
  MS2017_1069: toxin RTX-I translocation ATP-binding protein [K12530]
  MS2017_1070: hypothetical protein [K12532]
  MS2017_1071: toxin transport protein [K12531]
  MS2017_1131: Outer membrane protein-like protein [K12340]
  MS2017_1857: Protein tyrosine phosphatase [K25307; EC 3.1.3.48]
